L-histidine biosynthesis in Cobetia crustatorum

Class: Amino-acid biosynthesis. Proteins placed by automatic annotation (unreviewed entries).

Sub-pathway: L-histidine from 5-phospho-alpha-D-ribose 1-diphosphate
Step 1 of 9: ATP phosphoribosyltransferase (EC 2.4.2.17). Genes: hisG (FQP86_02335, A0A558HXU6)
  1-(5-phospho-beta-D-ribosyl)-ATP + diphosphate = 5-phospho-alpha-D-ribose 1-diphosphate + ATP [RHEA:18473]
Step 2 of 9: phosphoribosyl-ATP diphosphatase (EC 3.6.1.31). Genes: hisE (FQP86_14350, A0A558HGW1)
  1-(5-phospho-beta-D-ribosyl)-ATP + H2O = 1-(5-phospho-beta-D-ribosyl)-5'-AMP + diphosphate + H(+) [RHEA:22828]
Step 3 of 9: phosphoribosyl-AMP cyclohydrolase (EC 3.5.4.19); phosphoribosyl-ATP diphosphatase (EC 3.6.1.31). Genes: hisI (FQP86_11200, A0A558HKL5)
  1-(5-phospho-beta-D-ribosyl)-5'-AMP + H2O = 1-(5-phospho-beta-D-ribosyl)-5-[(5-phospho-beta-D-ribosylamino)methylideneamino]imidazole-4-carboxamide [RHEA:20049]
  1-(5-phospho-beta-D-ribosyl)-ATP + H2O = 1-(5-phospho-beta-D-ribosyl)-5'-AMP + diphosphate + H(+) [RHEA:22828]
Step 4 of 9: 1-(5-phosphoribosyl)-5-[(5-phosphoribosylamino)methylideneamino]imidazole-4-carboxamide isomerase (EC 5.3.1.16). Genes: hisA (FQP86_04610, A0A558HUY5)
  1-(5-phospho-beta-D-ribosyl)-5-[(5-phospho-beta-D-ribosylamino)methylideneamino]imidazole-4-carboxamide = 5-[(5-phospho-1-deoxy-D-ribulos-1-ylimino)methylamino]-1-(5-phospho-beta-D-ribosyl)imidazole-4-carboxamide [RHEA:15469]
Step 5 of 9: imidazole glycerol-phosphate synthase (EC 4.3.2.10). Genes: hisF (FQP86_04615, A0A558HUX0)
  5-[(5-phospho-1-deoxy-D-ribulos-1-ylimino)methylamino]-1-(5-phospho-beta-D-ribosyl)imidazole-4-carboxamide + L-glutamine = D-erythro-1-(imidazol-4-yl)glycerol 3-phosphate + 5-amino-1-(5-phospho-beta-D-ribosyl)imidazole-4-carboxamide + L-glutamate + H(+) [RHEA:24793]
Step 5 of 9: imidazole glycerol-phosphate synthase (EC 4.3.2.10); glutaminase (EC 3.5.1.2). Genes: hisH (FQP86_04605, A0A558HV08)
  5-[(5-phospho-1-deoxy-D-ribulos-1-ylimino)methylamino]-1-(5-phospho-beta-D-ribosyl)imidazole-4-carboxamide + L-glutamine = D-erythro-1-(imidazol-4-yl)glycerol 3-phosphate + 5-amino-1-(5-phospho-beta-D-ribosyl)imidazole-4-carboxamide + L-glutamate + H(+) [RHEA:24793]
  L-glutamine + H2O = L-glutamate + NH4(+) [RHEA:15889]
Step 6 of 9: imidazoleglycerol-phosphate dehydratase (EC 4.2.1.19). Genes: hisB (FQP86_04600, A0A558HUX1)
  D-erythro-1-(imidazol-4-yl)glycerol 3-phosphate = 3-(imidazol-4-yl)-2-oxopropyl phosphate + H2O [RHEA:11040]
Step 7 of 9: histidinol-phosphate transaminase (EC 2.6.1.9). Genes: hisC (FQP86_04670, A0A558HV22)
  L-histidinol phosphate + 2-oxoglutarate = 3-(imidazol-4-yl)-2-oxopropyl phosphate + L-glutamate [RHEA:23744]
Step 9 of 9: histidinol dehydrogenase (EC 1.1.1.23). Genes: hisD (FQP86_02330, A0A558HXS5)
  L-histidinol + 2 NAD(+) + H2O = L-histidine + 2 NADH + 3 H(+) [RHEA:20641]

Not placed at a step:
Other members. Genes: hisZ (FQP86_00455, A0A558HWU8)
